Organism: Nordella HKS 07, genome GCF_011046735.1 (Alphaproteobacteria); 5 of 37 orthologous groups of one pathway present.

- MltE, Lytic murein transglycosylase or regulatory protein (may contain LysM/invasin domain), includes type III secretion system proteins IagB/IpgF/YsaH (COG0741): G5V57_RS09105 (WP_165167195.1, 234 aa), G5V57_RS13330 (WP_165167973.1, 225 aa), G5V57_RS20525 (WP_165169412.1, 175 aa), G5V57_RS27250 (WP_246737738.1, 688 aa)
- SctG, Type III secretion system pilotin YscW/InvH/MxiM, SctG/YbaY family (COG3126): G5V57_RS14865 (WP_165168253.1, 254 aa)
- SctN, Flagellar biosynthesis/Type III secretion system ATPase FliI/YscN/InvC/EscN, SctN family (COG1157): G5V57_RS20395 (WP_165174198.1, 443 aa)
- SctQ, Flagellar biosynthesis/Type III secretion system protein FliN/YscQ/SpaO/HrcQ, SctQ family (COG1886): G5V57_RS20425 (WP_165169392.1, 126 aa)
- SctV, Type III secretion system gate protein YscV/InvA/EscV/HrcV, SctV family (COG4789): G5V57_RS05320 (WP_165166523.1, 1266 aa)
Not found in this genome: FlgN (COG3418), LcrH (COG6021), LcrQ (COG6030), SctA (COG6009), SctB (COG6010), SctD (COG6011), SctE (COG5613), SctF (COG6012), SctI (COG6013), SctJ (COG4669), SctK (COG6014), SctL (COG1317), SctO (COG6015), SctP (COG6016), SctR (COG4790), SctS (COG4794), SctT (COG4791), SctU (COG4792), SctW (COG6017), SycN (COG6023), TyeA (COG6024), YlqH (COG2257), YopE (COG6025), YopH (COG5599), YopM (COG4886), YopP (COG6026), YopR (COG6028), YopT (COG6029), YscB (COG6020), YscE (COG6019), YscG (COG6018), YscX (COG6022)

Pathway or system: Type III secretion system.
